One subsystem of Path2Models BMID000000141976, a genome-scale metabolic model of Streptomyces flavogriseus (strain ATCC 33331 / DSM 40990 / IAF-45CD): 18 reactions and 30 genes.
The model assigns no subsystems; reactions are grouped by the KEGG pathway of their KEGG reaction, so a group may be only a fragment of its pathway. Arrows are two-way because the pipeline did not curate directions.

- H(+) + H2O + 4-Imidazolone-5-propanoate <=> H(+) + N-formimidoyl-L-glutamate(1-) in the intracellular. 4-imidazolone-5-propanoate amidohydrolase (EC 3.5.2.7), encoded by Sfla_3838 or MetaCyc_GI5Y_3891_MONOMER. KEGG R02288.
- H2O + N-formimidoyl-L-glutamate(1-) <=> formamide + L-glutamate in the intracellular. N-Formimino-L-glutamate formiminohydrolase (EC 3.5.3.8), encoded by MetaCyc_GI5Y_4203_MONOMER. KEGG R02285.
- 3-(imidazol-4-yl)-2-oxopropyl phosphate(2-) + L-glutamate <=> L-histidinol phosphate(1-) + 2-oxoglutarate in the intracellular. 5-Amino-2-oxopentanoate:2-oxoglutarate aminotransferase (EC 2.6.1.9), encoded by Sfla_3129 or Sfla_4769 or MetaCyc_GI5Y_3169_MONOMER or MetaCyc_GI5Y_4842_MONOMER. KEGG R03243.
- H(+) + H2O + 4-oxoglutaramate <=> H(+) + NH4(+) + 2-oxoglutarate in the intracellular. R00270, no gene assigned. KEGG R00270.
- NH4(+) + trans-urocanate <=> L-histidine zwitterion in the intracellular. L-histidine ammonia-lyase (urocanate-forming) (EC 4.3.1.3), encoded by Sfla_2325 or MetaCyc_GI5Y_2342_MONOMER. KEGG R01168.
- H2O + L-histidinal + NAD(+) <=> 2 H(+) + NADH(2-) + L-histidine zwitterion in the intracellular. L-histidinal:NAD+ oxidoreductase (EC 1.1.1.23), encoded by Sfla_4768 or MetaCyc_GI5Y_4841_MONOMER. KEGG R01163.
- H(+) + NADH(2-) + L-histidinal <=> L-histidinol(1+) + NAD(+) in the intracellular. L-Histidinol:NAD+ oxidoreductase (EC 1.1.1.23), encoded by Sfla_4768 or MetaCyc_GI5Y_4841_MONOMER. KEGG R03012.
- L-histidinol(1+) + phosphate <=> L-histidinol phosphate(1-) + H2O in the intracellular. L-Histidinol-phosphate phosphohydrolase (EC 3.1.3.15), encoded by Sfla_2080 or MetaCyc_GI5Y_2095_MONOMER. KEGG R03013.
- H2O + N-formimidoyl-L-glutamate(1-) <=> N-formyl-L-glutamate(2-) + NH4(+) in the intracellular. N-Formimino-L-glutamate iminohydrolase (EC 3.5.3.13), encoded by MetaCyc_GI5Y_3890_MONOMER. KEGG R02286.
- formate + L-glutamate <=> N-formyl-L-glutamate(2-) + H2O in the intracellular. N-Formyl-L-glutamate amidohydrolase (EC 3.5.1.68), encoded by MetaCyc_GI5Y_825_MONOMER. KEGG R00525.
- H(+) + D-erythro-1-(imidazol-4-yl)glycerol 3-phosphate(2-) + 5-amino-1-(5-phospho-D-ribosyl)imidazole-4-carboxamide(2-) + L-glutamate <=> 5-[(5-phospho-1-deoxy-D-ribulos-1-ylimino)methylamino]-1-(5-phospho-D-ribosyl)imidazole-4-carboxamide + L-glutamine zwitterion in the intracellular. R04558 (EC 2.4.2.-, 4.1.3.-), encoded by Sfla_4775 or Sfla_4772 or MetaCyc_GI5Y_4848_MONOMER. KEGG R04558.
- 1-(5-phospho-D-ribosyl)-5-[(5-phospho-D-ribosylamino)methylideneamino]imidazole-4-carboxamide(4-) <=> 5-[(5-phospho-1-deoxy-D-ribulos-1-ylimino)methylamino]-1-(5-phospho-D-ribosyl)imidazole-4-carboxamide in the intracellular. N-(5'-Phospho-D-ribosylformimino)-5-amino-1- (5''-phospho-D-ribosyl)-4-imidazolecarboxamide ketol-isomerase (EC 5.3.1.16), encoded by Sfla_4773 or MetaCyc_GI5Y_4846_MONOMER. KEGG R04640.
- H(+) + 4-Imidazolone-5-propanoate <=> H(+) + H2O + trans-urocanate in the intracellular. 4,5-Dihydro-4-oxo-5-imidazolepropanoate hydro-lyase (EC 4.2.1.49), encoded by Sfla_3835 or MetaCyc_GI5Y_3888_MONOMER. KEGG R02914.
- ATP + 5-phosphoribosyl diphosphate <=> diphosphate(3-) + 1-(5-phospho-D-ribosyl)-ATP in the intracellular. 1-(5-phospho-D-ribosyl)-ATP:diphosphate phospho-alpha-D-ribosyl-transferase (EC 2.4.2.17), encoded by Sfla_5414 or MetaCyc_GI5Y_5499_MONOMER. KEGG R01071.
- H(+) + diphosphate(3-) + 1-(5-phosphoribosyl)-5'-AMP <=> 1-(5-phospho-D-ribosyl)-ATP + H2O in the intracellular. Phosphoribosyl-ATP pyrophosphohydrolase (EC 3.6.1.31), encoded by Sfla_5413 or MetaCyc_GI5Y_5498_MONOMER. KEGG R04035.
- 3-(imidazol-4-yl)-2-oxopropyl phosphate(2-) + H2O <=> D-erythro-1-(imidazol-4-yl)glycerol 3-phosphate(2-) in the intracellular. D-erythro-1-(Imidazol-4-yl)glycerol 3-phosphate hydro-lyase (EC 4.2.1.19), encoded by Sfla_4770 or MetaCyc_GI5Y_4843_MONOMER. KEGG R03457.
- 1-(5-phospho-D-ribosyl)-5-[(5-phospho-D-ribosylamino)methylideneamino]imidazole-4-carboxamide(4-) <=> 1-(5-phosphoribosyl)-5'-AMP + H2O in the intracellular. 1-(5-phospho-D-ribosyl)-AMP 1,6-hydrolase (EC 3.5.4.19), encoded by Sfla_4784 or MetaCyc_GI5Y_4857_MONOMER. KEGG R04037.
- H(+) + H2O + 4-Imidazolone-5-propanoate <=> H(+) + formyl-isoglutamine in the intracellular. R04282, no gene assigned. KEGG R04282.

Subsystem: Histidine metabolism